DNA damage response > homologous recombination repair (HR) > Smc5-Smc6 complex
Spirodela polyrhiza, MapMan bin assignment (MapMan store resource 545)

Identifier: 14.3.4
Parent bin: DNA damage response > homologous recombination repair (HR)
Child terms with annotated genes: DNA damage response > homologous recombination repair (HR) > Smc5-Smc6 complex > NSE2-SMC5-SMC6 subcomplex (3); DNA damage response > homologous recombination repair (HR) > Smc5-Smc6 complex > NSE1-NSE3-NSE4 subcomplex (3); DNA damage response > homologous recombination repair (HR) > Smc5-Smc6 complex > NSE5-NSE6 subcomplex (2)

DNA damage response > homologous recombination repair (HR) > Smc5-Smc6 complex > NSE2-SMC5-SMC6 subcomplex (3):
spipo4g0033900, spipo18g0014700, spipo1g0082200

DNA damage response > homologous recombination repair (HR) > Smc5-Smc6 complex > NSE1-NSE3-NSE4 subcomplex (3):
spipo10g0020300, spipo15g0013100, spipo3g0018600

DNA damage response > homologous recombination repair (HR) > Smc5-Smc6 complex > NSE5-NSE6 subcomplex (2):
spipo16g0041900, spipo20g0037800
